# Basal transcription factors - Chlamydomonas reinhardtii
KEGG pathway cre03022
Organism: Chlamydomonas reinhardtii (Eukaryotes > Plants > Green algae > Chlorophyceae)
Genes are placed on KEGG's reference pathway by orthology. The organism may not use every step.
Only part of this genome's gene assignments is listed here.
Class: Genetic Information Processing > Transcription

Genes
* CHLRE_09g388000v5: uncharacterized protein [K02202; EC 2.7.11.22, 2.7.11.23]
* CHLRE_12g505700v5: uncharacterized protein [K03120]
* CHLRE_10g424150v5: uncharacterized protein [K03123]
* CHLRE_06g310450v5: uncharacterized protein [K03124]
* CHLRE_10g425501v5: uncharacterized protein [K03125; EC 2.3.1.48, 2.7.11.1]
* CHLRE_13g583500v5: uncharacterized protein [K03128]
* CHLRE_12g512700v5: uncharacterized protein [K03137]
* CHLRE_03g179550v5: uncharacterized protein [K03142]
* CHLRE_16g672753v5: uncharacterized protein [K10842]
* CHLRE_17g706300v5: uncharacterized protein [K10844; EC 5.6.2.3]
